A KEGG organism pathway
Organism: Mycobacterium haemophilum (Prokaryotes > Bacteria > Actinomycetota > Mycobacterium)
Projected from a reference pathway through KEGG orthologs, so not all of it need apply to this organism.

Reaction sequence 1
Step 1: Propanoyl-CoA => (S)-Methylmalonyl-CoA. ATP + Propanoyl-CoA + HCO3- <=> ADP + Orthophosphate + (S)-Methylmalonyl-CoA (R01859, EC 6.4.1.3). Catalysed by acetyl-CoA/propionyl-CoA/long-chain acyl-CoA carboxylase, biotin carboxylase, biotin carboxyl carrier protein: B586_17665; acetyl-CoA/propionyl-CoA carboxylase carboxyl transferase subunit: B586_09885; propionyl-CoA/long-chain acyl-CoA carboxylase carboxyl transferase subunit: B586_17640; acyl-CoA carboxylase epsilon subunit: B586_17645.
Step 2: (S)-Methylmalonyl-CoA <=> (R)-Methylmalonyl-CoA. (R)-Methylmalonyl-CoA <=> (S)-Methylmalonyl-CoA (R02765, EC 5.1.99.1). Catalysed by methylmalonyl-CoA/ethylmalonyl-CoA epimerase: B586_08240.
Step 3: (R)-Methylmalonyl-CoA <=> Succinyl-CoA (R00833, EC 5.4.99.2). Catalysed by methylmalonyl-CoA mutase: B586_13130, B586_13135.

Further reactions
  Propenoyl-CoA <=> 3-Hydroxypropionyl-CoA. 3-Hydroxypropionyl-CoA <=> Propenoyl-CoA + H2O (R03045, EC 4.2.1.17). Catalysed by enoyl-CoA hydratase: B586_06940, B586_08640, B586_12445, B586_13230, B586_15855; 3-hydroxyacyl-CoA dehydrogenase / enoyl-CoA hydratase / 3-hydroxybutyryl-CoA epimerase: B586_05760.
  3-Oxopropanoate => Acetyl-CoA. 3-Oxopropanoate + CoA + NAD+ <=> Acetyl-CoA + CO2 + NADH + H+ (R00705, EC 1.2.1.18, 1.2.1.27). Catalysed by malonate-semialdehyde dehydrogenase (acetylating) / methylmalonate-semialdehyde dehydrogenase: B586_18495.
  3-Oxopropanoate => Acetyl-CoA. 3-Oxopropanoate + CoA + NADP+ <=> Acetyl-CoA + CO2 + NADPH + H+ (R00706, EC 1.2.1.18). Catalysed by malonate-semialdehyde dehydrogenase (acetylating) / methylmalonate-semialdehyde dehydrogenase: B586_18495.
  (Z)-But-2-ene-1,2,3-tricarboxylate <=> (2S,3R)-3-Hydroxybutane-1,2,3-tricarboxylate. (2S,3R)-3-Hydroxybutane-1,2,3-tricarboxylate <=> (Z)-But-2-ene-1,2,3-tricarboxylate + H2O (R04425, EC 4.2.1.99). Catalysed by aconitate hydratase A / 2-methylisocitrate dehydratase: acnA (B586_13210).
  (2S,3R)-3-Hydroxybutane-1,2,3-tricarboxylate <=> Succinate. (2S,3R)-3-Hydroxybutane-1,2,3-tricarboxylate <=> Pyruvate + Succinate (R00409, EC 4.1.3.30). Catalysed by isocitrate/methylisocitrate lyase: B586_11300, B586_19685.
  Propanoyl-CoA <=> Propionyladenylate. Propionyladenylate + CoA <=> AMP + Propanoyl-CoA (R00926, EC 6.2.1.1). Catalysed by acetyl-CoA synthetase: B586_04020.
  Propionyladenylate <=> Propanoate. ATP + Propanoate <=> Diphosphate + Propionyladenylate (R01354, EC 6.2.1.1). Catalysed by acetyl-CoA synthetase: B586_04020.
  Propanoyl phosphate <=> Propanoyl-CoA. Propanoyl-CoA + Orthophosphate <=> Propanoyl phosphate + CoA (R00921, EC 2.3.1.8). Catalysed by phosphate acetyltransferase: B586_00340.
  Thiamin diphosphate + 2-Oxobutanoate => 2-(alpha-Hydroxypropyl)thiamine diphosphate. 2-Oxobutanoate + Thiamin diphosphate <=> 2-(alpha-Hydroxypropyl)thiamine diphosphate + CO2 (R10996, EC 1.2.4.4). Catalysed by 2-oxoisovalerate dehydrogenase E1 component subunit alpha: B586_08620; 2-oxoisovalerate dehydrogenase E1 component subunit beta: B586_08625.
  2-(alpha-Hydroxypropyl)thiamine diphosphate + Enzyme N6-(lipoyl)lysine <=> Enzyme N6-(S-propyldihydrolipoyl)lysine + Thiamin diphosphate (R10997, EC 1.2.4.4). Catalysed by 2-oxoisovalerate dehydrogenase E1 component subunit alpha: B586_08620; 2-oxoisovalerate dehydrogenase E1 component subunit beta: B586_08625.
  Enzyme N6-(S-propyldihydrolipoyl)lysine => Enzyme N6-(dihydrolipoyl)lysine + Propanoyl-CoA. Propanoyl-CoA + Enzyme N6-(dihydrolipoyl)lysine <=> CoA + Enzyme N6-(S-propyldihydrolipoyl)lysine (R10998, EC 2.3.1.168). Catalysed by 2-oxoisovalerate dehydrogenase E2 component (dihydrolipoyl transacylase): B586_08630.
  Enzyme N6-(dihydrolipoyl)lysine => Enzyme N6-(lipoyl)lysine. Enzyme N6-(dihydrolipoyl)lysine + NAD+ <=> Enzyme N6-(lipoyl)lysine + NADH + H+ (R07618, EC 1.8.1.4). Catalysed by dihydrolipoyl dehydrogenase: B586_19710.
  Propanoate <=> Propanoyl phosphate. ATP + Propanoate <=> ADP + Propanoyl phosphate (R01353, EC 2.7.2.1). Catalysed by acetate kinase: B586_00335.
  beta-Alanine <=> 3-Oxopropanoate. beta-Alanine + 2-Oxoglutarate <=> 3-Oxopropanoate + L-Glutamate (R00908, EC 2.6.1.19). Catalysed by 4-aminobutyrate aminotransferase / (S)-3-amino-2-methylpropionate transaminase / 5-aminovalerate transaminase: B586_13915.
  Acetyl-CoA => Malonyl-CoA. ATP + Acetyl-CoA + HCO3- <=> ADP + Orthophosphate + Malonyl-CoA (R00742, EC 6.4.1.2). Catalysed by acetyl-CoA carboxylase biotin carboxyl carrier protein: B586_17200; acetyl-CoA/propionyl-CoA/long-chain acyl-CoA carboxylase, biotin carboxylase, biotin carboxyl carrier protein: B586_17665; acetyl-CoA/propionyl-CoA carboxylase carboxyl transferase subunit: B586_09885.
  (S)-Methylmalonate semialdehyde => Propanoyl-CoA. (S)-Methylmalonate semialdehyde + CoA + NAD+ <=> Propanoyl-CoA + CO2 + NADH + H+ (R00935, EC 1.2.1.27). Catalysed by malonate-semialdehyde dehydrogenase (acetylating) / methylmalonate-semialdehyde dehydrogenase: B586_18495.
  Succinate <=> Succinyl-CoA. ATP + Succinate + CoA <=> ADP + Orthophosphate + Succinyl-CoA (R00405, EC 6.2.1.5). Catalysed by succinyl-CoA synthetase alpha subunit: B586_06280; succinyl-CoA synthetase beta subunit: B586_06275.

Compounds on the reference map, across all species
Acetyl-CoA; Succinate; Thiamin diphosphate; Malonyl-CoA; Succinyl-CoA; beta-Alanine; Propanoyl-CoA; 2-Oxobutanoate; Glycerone phosphate; Propanoate; (S)-Lactate; 3-Oxopropanoate; (S)-Lactaldehyde; Propanal; Acrylic acid; Methylglyoxal; Propane-1,2-diol; (S)-Methylmalonyl-CoA; Propynoate; Lactoyl-CoA; Propenoyl-CoA; 3-Hydroxypropanoate; (R)-Methylmalonyl-CoA; Methylmalonate; 2-Methylcitrate; beta-Alanyl-CoA; Propanoyl phosphate; (Z)-But-2-ene-1,2,3-tricarboxylate; (2S,3R)-3-Hydroxybutane-1,2,3-tricarboxylate; Hydroxyacetone; 3-Hydroxypropionyl-CoA; Propane-1-ol; Propionyladenylate; 2-Hydroxybutanoic acid; 3-Oxopropionyl-CoA; (S)-Methylmalonate semialdehyde; Enzyme N6-(lipoyl)lysine; Enzyme N6-(dihydrolipoyl)lysine; 2-(alpha-Hydroxypropyl)thiamine diphosphate; Enzyme N6-(S-propyldihydrolipoyl)lysine; 2-Methyl-trans-aconitate

The pathway described above: Propanoate metabolism - Mycobacterium haemophilum
KEGG pathway mhad00640
Class: Metabolism > Carbohydrate metabolism

Modules complete in this genome
  Propanoyl-CoA metabolism, propanoyl-CoA => succinyl-CoA (M00741)

Related pathways
  Glycolysis / Gluconeogenesis; Citrate cycle (TCA cycle); Glycine, serine and threonine metabolism; Cysteine and methionine metabolism; Valine, leucine and isoleucine degradation; beta-Alanine metabolism; Pyruvate metabolism; C5-Branched dibasic acid metabolism; Pantothenate and CoA biosynthesis
